L-arginine degradation X (arginine monooxygenase pathway)

Organism: Zea mays CML277
Source: MaizeGDB_E2P2_CML277 E2P2 pathway table (computationally predicted pathway/genome database)

Identifier: ARGDEG-V-PWY
Pathway class: L-arginine Degradation
Evidence in the reference record: computational

Summary (from the reference record of this pathway):
Summary from MetaCyc:

Several Actinobacteria, including Streptomyces griseus, Streptomyces violaceochromogenes, Brevibacterium helvolum and Arthrobacter globiformis can utilize L-arginine as the sole source for carbon and nitrogen utilizing a pathway that involves the intermediate 4-guanidinobutanamide [PMID 7766193]. The same pathway was also observed in the eukaryotic parasite Leishmania donovani [PMID 3600696].

In this pathway L-arginine is degraded via 4-guanidinobutanamide, 4-guanidinobutanoate, and 4-aminobutanoate, which is eventually degraded via succinate semialdehyde into succinate, and fed into the TCA cycle I (prokaryotic) (see the pathway superpathway of 4-aminobutanoate degradation) [PMID 13373855, 5936244]. ammonia and urea are produced during this process, providing the direct nitrogen source for the organism (urea can be used after it is split by the enzyme urease into ammonia and CO2).

The enzymes involved, MONOMER-11564, MONOMER-11565, and MONOMER-11566, were shown to be induced by L-arginine added to the culture medium.

A commercial process has been developed to produce MONOMER-11564 from Streptomyces griseus in 20 and 200 liter tank fermentors.

There is also evidence that this pathway can occur in citrus trees (Citrus unshiu), and the intermediate compounds have been found in several other plant species.

Reactions in order:
1. dioxygen + L-arginine => H2O + CO2 + 4-guanidinobutanamide (EC 1.13.12.1; ARGININE-2-MONOOXYGENASE-RXN)
   no enzyme is linked to this step in the database
2. 4-guanidinobutanamide + H2O => ammonium + 4-guanidinobutanoate (EC 3.5.1.4; GUANIDINOBUTANAMIDE-NH3-RXN)
   enzyme: amidase, encoded by Zm00024ab055470, Zm00024ab111240, Zm00024ab220150, Zm00024ab259370
3. 4-guanidinobutanoate + H2O => 4-aminobutanoate + urea (EC 3.5.3.7; GUANIDINOBUTYRASE-RXN)
   no enzyme is linked to this step in the database

Genes (4): Zm00024ab055470, Zm00024ab111240, Zm00024ab220150, Zm00024ab259370
